A KEGG organism pathway
Organism: Thioclava electrotropha (Prokaryotes > Bacteria > Alphaproteobacteria > Thioclava)
Genes are placed on KEGG's reference pathway by orthology. The organism may not use every step.

## Reactions
1-Acyl-sn-glycerol 3-phosphate => Phosphatidate. Phosphatidate + CoA <=> 1-Acyl-sn-glycerol 3-phosphate + Acyl-CoA (R02241, EC 2.3.1.51). Catalysed by 1-acyl-sn-glycerol-3-phosphate acyltransferase: AKL02_008725.
Glycerol => sn-Glycerol 3-phosphate. ATP + Glycerol <=> ADP + sn-Glycerol 3-phosphate (R00847, EC 2.7.1.30). Catalysed by glycerol kinase: glpK (AKL02_001680), glpK (AKL02_015005).
Acyl phosphate + sn-Glycerol 3-phosphate => 1-Acyl-sn-glycerol 3-phosphate. Acyl phosphate + sn-Glycerol 3-phosphate <=> 1-Acyl-sn-glycerol 3-phosphate + Orthophosphate (R12241, EC 2.3.1.275). Catalysed by acyl phosphate:glycerol-3-phosphate acyltransferase: plsY (AKL02_002870).
1,2-Diacyl-sn-glycerol => Phosphatidate. ATP + 1,2-Diacyl-sn-glycerol <=> ADP + Phosphatidate (R02240, EC 2.7.1.107). Catalysed by diacylglycerol kinase (ATP): AKL02_015445.
Digalactosyl-diacylglycerol => 1,2-Diacyl-3-beta-D-galactosyl-sn-glycerol. Digalactosyl-diacylglycerol + H2O <=> 1,2-Diacyl-3-beta-D-galactosyl-sn-glycerol + D-Galactose (R04470, EC 3.2.1.22). Catalysed by alpha-galactosidase: AKL02_004500.
Glycerone => Glycerone phosphate. Phosphoenolpyruvate + Glycerone <=> Pyruvate + Glycerone phosphate (R01012, EC 2.7.1.121). Catalysed by phosphoenolpyruvate---glycerone phosphotransferase subunit DhaK: dhaK (AKL02_019380); phosphoenolpyruvate---glycerone phosphotransferase subunit DhaL: AKL02_019375.
D-Glyceraldehyde <=> D-Glycerate. D-Glyceraldehyde + NAD+ + H2O <=> D-Glycerate + NADH + H+ (R01752, EC 1.2.1.3). Catalysed by aldehyde dehydrogenase (NAD+): AKL02_001860, AKL02_006145, AKL02_014110, AKL02_018940.
D-Glycerate => 2-Phospho-D-glycerate. D-Glycerate + ATP <=> 2-Phospho-D-glycerate + ADP (R08572, EC 2.7.1.165). Catalysed by glycerate 2-kinase: AKL02_013795.
Glycerol <=> D-Glyceraldehyde. Glycerol + NADP+ <=> D-Glyceraldehyde + NADPH + H+ (R01041, EC 1.1.1.2). Catalysed by alcohol dehydrogenase (NADP+): AKL02_013260.
Acyl-[acyl-carrier protein] => Acyl phosphate. Acyl-[acyl-carrier protein] + Orthophosphate <=> Acyl phosphate + Acyl-carrier protein (R12240, EC 2.3.1.274). Catalysed by phosphate acyltransferase: plsX (AKL02_012520).

Name of this pathway: Glycerolipid metabolism - Thioclava electrotropha
KEGG pathway tec00561
Class: Metabolism > Lipid metabolism
